Organism: Streptomyces ipomoeae 91-03. Proteins placed by automatic annotation (unreviewed entries).

Sub-pathway: L-valine from pyruvate
Step 1 of 4: acetolactate synthase (EC 2.2.1.6). Genes: STRIP9103_07003 (L1L8G3), ilvN (STRIP9103_07004, L1L8Z3)
  2 pyruvate + H(+) = (2S)-2-acetolactate + CO2 [RHEA:25249]
Step 2 of 4: ketol-acid reductoisomerase (NADP(+)) (EC 1.1.1.86); ketol-acid reductoisomerase [NAD(P)(+)] (EC 1.1.1.383). Genes: ilvC (STRIP9103_07005, L1KYT1)
  (2R)-2,3-dihydroxy-3-methylbutanoate + NADP(+) = (2S)-2-acetolactate + NADPH + H(+) [RHEA:22068]
  (2R,3R)-2,3-dihydroxy-3-methylpentanoate + NADP(+) = (S)-2-ethyl-2-hydroxy-3-oxobutanoate + NADPH + H(+) [RHEA:13493]
Step 3 of 4: dihydroxy-acid dehydratase (EC 4.2.1.9). Genes: ilvD (STRIP9103_05714, L1KT38)
  (2R,3R)-2,3-dihydroxy-3-methylpentanoate = (S)-3-methyl-2-oxopentanoate + H2O [RHEA:27694]
  (2R)-2,3-dihydroxy-3-methylbutanoate = 3-methyl-2-oxobutanoate + H2O [RHEA:24809]
Step 4 of 4: branched-chain-amino-acid transaminase (EC 2.6.1.42). Genes: ilvE (STRIP9103_07024, L1KYN7)
  L-valine + 2-oxoglutarate = 3-methyl-2-oxobutanoate + L-glutamate [RHEA:24813]
  L-isoleucine + 2-oxoglutarate = (S)-3-methyl-2-oxopentanoate + L-glutamate [RHEA:24801]
  L-leucine + 2-oxoglutarate = 4-methyl-2-oxopentanoate + L-glutamate [RHEA:18321]

Not placed at a step:
Other members. Genes: STRIP9103_00623 (L1KWH4)

Pathway: L-valine biosynthesis (amino-acid biosynthesis) in Streptomyces ipomoeae 91-03.
